A KEGG organism pathway
Organism: Agrobacterium pusense CFBP5875 (Prokaryotes > Bacteria > Alphaproteobacteria > Agrobacterium)
Projected from a reference pathway through KEGG orthologs, so not all of it need apply to this organism.

## Reaction sequence 1
(1) L-Glutamate => L-Glutamyl 5-phosphate. ATP + L-Glutamate <=> ADP + L-Glutamyl 5-phosphate (R00239, EC 2.7.2.11). Catalysed by glutamate 5-kinase: CFBP5875_12320.
(2) L-Glutamyl 5-phosphate => L-Glutamate 5-semialdehyde. L-Glutamate 5-semialdehyde + Orthophosphate + NADP+ <=> L-Glutamyl 5-phosphate + NADPH + H+ (R03313, EC 1.2.1.41). Catalysed by glutamate-5-semialdehyde dehydrogenase: CFBP5875_12315.
(3) L-Glutamate 5-semialdehyde <=> (S)-1-Pyrroline-5-carboxylate. L-Glutamate 5-semialdehyde <=> (S)-1-Pyrroline-5-carboxylate + H2O (R03314). Non-enzymatic.
(4) (S)-1-Pyrroline-5-carboxylate <=> L-Proline. L-Proline + NADP+ <=> (S)-1-Pyrroline-5-carboxylate + NADPH + H+ (R01251, EC 1.5.1.2). Catalysed by pyrroline-5-carboxylate reductase: CFBP5875_09440, CFBP5875_19430.

## Reaction sequence 2
(1) L-Arginine => L-Ornithine. L-Arginine + H2O <=> L-Ornithine + Urea (R00551, EC 3.5.3.1). Catalysed by arginase: rocF (CFBP5875_19545).
(2) L-Ornithine => Putrescine. L-Ornithine <=> Putrescine + CO2 (R00670, EC 4.1.1.17). Catalysed by ornithine decarboxylase: CFBP5875_14795.

## Reaction sequence 3
(1) L-Proline => (S)-1-Pyrroline-5-carboxylate. L-Proline + Quinone <=> (S)-1-Pyrroline-5-carboxylate + Hydroquinone (R01253, EC 1.5.5.2). Catalysed by RHH-type transcriptional regulator, proline utilization regulon repressor / proline dehydrogenase / delta 1-pyrroline-5-carboxylate dehydrogenase: putA (CFBP5875_20285).
(2) (S)-1-Pyrroline-5-carboxylate <=> L-Glutamate 5-semialdehyde. L-Glutamate 5-semialdehyde <=> (S)-1-Pyrroline-5-carboxylate + H2O (R03314). Non-enzymatic.
(3) L-Glutamate 5-semialdehyde => L-Glutamate. L-Glutamate 5-semialdehyde + NADP+ + H2O <=> L-Glutamate + NADPH + H+ (R13148, EC 1.2.1.88). Catalysed by RHH-type transcriptional regulator, proline utilization regulon repressor / proline dehydrogenase / delta 1-pyrroline-5-carboxylate dehydrogenase: putA.

## Further reactions
- Agmatine => Putrescine. Agmatine + H2O <=> Putrescine + Urea (R01157, EC 3.5.3.11). Catalysed by agmatinase: speB (CFBP5875_05140).
- N4-Acetylaminobutanal => 4-Acetamidobutanoate. N4-Acetylaminobutanal + NAD+ + H2O <=> 4-Acetamidobutanoate + NADH + H+ (R05050, EC 1.2.1.3). Catalysed by aldehyde dehydrogenase (NAD+): CFBP5875_20890.
- gamma-L-Glutamylputrescine => gamma-Glutamyl-gamma-aminobutyraldehyde. gamma-L-Glutamylputrescine + H2O + Oxygen <=> gamma-Glutamyl-gamma-aminobutyraldehyde + Ammonia + Hydrogen peroxide (R07415, EC 1.4.3.-). Catalysed by gamma-glutamylputrescine oxidase: CFBP5875_01220, CFBP5875_13535.
- (S)-1-Pyrroline-5-carboxylate <=> L-Proline. L-Proline + NAD+ <=> (S)-1-Pyrroline-5-carboxylate + NADH + H+ (R01248, EC 1.5.1.2). Catalysed by pyrroline-5-carboxylate reductase: CFBP5875_09440, CFBP5875_19430.
- 4-Guanidinobutanamide => 4-Guanidinobutanoate. 4-Guanidinobutanamide + H2O <=> 4-Guanidinobutanoate + Ammonia (R03180, EC 3.5.1.4). Catalysed by amidase: CFBP5875_19290.
- 4-Aminobutyraldehyde => 4-Aminobutanoate. 4-Aminobutyraldehyde + NADP+ + H2O <=> 4-Aminobutanoate + NADPH + H+ (R01986, EC 1.2.1.3). Catalysed by aldehyde dehydrogenase (NAD+): CFBP5875_20890.
- 4-Aminobutyraldehyde => 4-Aminobutanoate. 4-Aminobutyraldehyde + NAD+ + H2O <=> 4-Aminobutanoate + NADH + H+ (R02549, EC 1.2.1.3). Catalysed by aldehyde dehydrogenase (NAD+): CFBP5875_20890.
- Putrescine => 4-Aminobutyraldehyde. Putrescine + Pyruvate <=> 4-Aminobutyraldehyde + L-Alanine (R08714, EC 2.6.1.113). Catalysed by putrescine---pyruvate transaminase: CFBP5875_03745, CFBP5875_16010.
- Carboxyspermidine => Spermidine. Carboxyspermidine <=> Spermidine + CO2 (R09081, EC 4.1.1.96). Catalysed by carboxynorspermidine decarboxylase: nspC (CFBP5875_20340).
- Creatinine <=> Creatine. Creatinine + H2O <=> Creatine (R01884, EC 3.5.2.10). Catalysed by creatinine amidohydrolase: CFBP5875_15115.
- Creatinine => N-Methylhydantoin. Creatinine + H2O <=> N-Methylhydantoin + Ammonia (R02922, EC 3.5.4.21). Catalysed by cytosine/creatinine deaminase: CFBP5875_20570.
- L-Glutamate 5-semialdehyde => L-Glutamate. L-Glutamate 5-semialdehyde + NAD+ + H2O <=> L-Glutamate + NADH + H+ (R00245, EC 1.2.1.88). Catalysed by RHH-type transcriptional regulator, proline utilization regulon repressor / proline dehydrogenase / delta 1-pyrroline-5-carboxylate dehydrogenase: putA.
- (S)-1-Pyrroline-5-carboxylate => L-Glutamate. (S)-1-Pyrroline-5-carboxylate + NAD+ + 2 H2O <=> L-Glutamate + NADH + H+ (R00707, EC 1.2.1.88). Catalysed by RHH-type transcriptional regulator, proline utilization regulon repressor / proline dehydrogenase / delta 1-pyrroline-5-carboxylate dehydrogenase: putA.
- L-1-Pyrroline-3-hydroxy-5-carboxylate => Hydroxyproline. Hydroxyproline + NAD+ <=> L-1-Pyrroline-3-hydroxy-5-carboxylate + NADH + H+ (R03291, EC 1.5.1.2). Catalysed by pyrroline-5-carboxylate reductase: CFBP5875_09440, CFBP5875_19430.
- L-1-Pyrroline-3-hydroxy-5-carboxylate => Hydroxyproline. Hydroxyproline + NADP+ <=> L-1-Pyrroline-3-hydroxy-5-carboxylate + NADPH + H+ (R03293, EC 1.5.1.2). Catalysed by pyrroline-5-carboxylate reductase: CFBP5875_09440, CFBP5875_19430.
- L-4-Hydroxyglutamate semialdehyde => L-erythro-4-Hydroxyglutamate. L-erythro-4-Hydroxyglutamate + NADH + H+ <=> L-4-Hydroxyglutamate semialdehyde + NAD+ + H2O (R05051, EC 1.2.1.88). Catalysed by RHH-type transcriptional regulator, proline utilization regulon repressor / proline dehydrogenase / delta 1-pyrroline-5-carboxylate dehydrogenase: putA.
- L-erythro-4-Hydroxyglutamate => (4R)-4-Hydroxy-2-oxoglutarate. L-erythro-4-Hydroxyglutamate + 2-Oxoglutarate <=> (4R)-4-Hydroxy-2-oxoglutarate + L-Glutamate (R05052, EC 2.6.1.1). Catalysed by aspartate aminotransferase: CFBP5875_09380.
- L-erythro-4-Hydroxyglutamate => (4R)-4-Hydroxy-2-oxoglutarate. D-Aspartate + (4R)-4-Hydroxy-2-oxoglutarate <=> Oxaloacetate + L-erythro-4-Hydroxyglutamate (R05053, EC 2.6.1.21). Catalysed by D-alanine transaminase: CFBP5875_10945.
- L-1-Pyrroline-3-hydroxy-5-carboxylate => L-erythro-4-Hydroxyglutamate. L-1-Pyrroline-3-hydroxy-5-carboxylate + NAD+ + 2 H2O <=> L-erythro-4-Hydroxyglutamate + NADH + H+ (R04444, EC 1.2.1.88). Catalysed by RHH-type transcriptional regulator, proline utilization regulon repressor / proline dehydrogenase / delta 1-pyrroline-5-carboxylate dehydrogenase: putA.
- L-1-Pyrroline-3-hydroxy-5-carboxylate => L-erythro-4-Hydroxyglutamate. L-1-Pyrroline-3-hydroxy-5-carboxylate + NADP+ + 2 H2O <=> L-erythro-4-Hydroxyglutamate + NADPH + H+ (R04445, EC 1.2.1.88). Catalysed by RHH-type transcriptional regulator, proline utilization regulon repressor / proline dehydrogenase / delta 1-pyrroline-5-carboxylate dehydrogenase: putA.
- L-Ornithine <=> L-Proline. L-Ornithine <=> L-Proline + Ammonia (R00671, EC 4.3.1.12). Catalysed by ornithine cyclodeaminase: CFBP5875_19550.
- Peptide => L-Proline. Peptide + H2O <=> L-Proline + Peptide (R00135, EC 3.4.11.5). Catalysed by proline iminopeptidase: pip (CFBP5875_04070).
- trans-3-Hydroxy-L-proline => 1-Pyrroline-2-carboxylate. trans-3-Hydroxy-L-proline <=> 1-Pyrroline-2-carboxylate + H2O (R04374, EC 4.2.1.77). Catalysed by trans-L-3-hydroxyproline dehydratase: CFBP5875_22535.
- Carboxynorspermidine => Norspermidine. Carboxynorspermidine <=> Norspermidine + CO2 (R09082, EC 4.1.1.96). Catalysed by carboxynorspermidine decarboxylase: nspC.
- cis-3-Hydroxy-L-proline => 1-Pyrroline-2-carboxylate. cis-3-Hydroxy-L-proline <=> 1-Pyrroline-2-carboxylate + H2O (R11625, EC 4.2.1.171). Catalysed by cis-L-3-hydroxyproline dehydratase: CFBP5875_22530.

This pathway is Arginine and proline metabolism - Agrobacterium pusense CFBP5875.
KEGG pathway rpus00330
Class: Metabolism > Amino acid metabolism

## Modules complete in this genome
- Polyamine biosynthesis, arginine => ornithine => putrescine (M00134)
- Proline biosynthesis, glutamate => proline (M00015)
- Proline degradation, proline => glutamate (M00970)
